MapMan bin: Cell wall organisation > cutin and suberin > cuticular lipid formation > omega-hydroxy fatty acyl dehydrogenase
Species: Tarenaya hassleriana
Database: MapMan bin assignment (PLAZA 5.0)
Identifier: 21.9.1.4
Parent bin: Cell wall organisation > cutin and suberin > cuticular lipid formation

Genes assigned to this bin (1):
- THA.LOC104812219
